Photosynthesis > photophosphorylation > photosystem II > repair and reassembly cycle > stabilizing factor (ELIP)
Cucumis sativus L., MapMan bin assignment (PLAZA 5.0)

Identifier: 1.1.1.4.3
Parent bin: Photosynthesis > photophosphorylation > photosystem II > repair and reassembly cycle

Genes assigned to this bin (1):
- CsaV3_3G012890
